Inorganic nutrients metabolism

Organism: Vicia faba var. faba
Source: Plant Reactome R-VFA-5368291; GO: metabolic process (GO:0008152)

Inferred computationally, by protein orthology, from the curated rice pathway; names of forms and residue numbers follow that pathway's proteins.

Part of: Metabolism and regulation
Sub-pathways:
- Ammonia assimilation cycle
- Cyanate degradation
- Nitrate assimilation
- Sulfate activation for sulfonation
- Thiosulfate disproportionation III (rhodanese)
- Response to iron deficiency

Genes (sub-pathways included) (47): Vfaba.Hedin2.R1.1g010440, Vfaba.Hedin2.R1.1g129000, Vfaba.Hedin2.R1.1g144240, Vfaba.Hedin2.R1.1g171800, Vfaba.Hedin2.R1.1g184240, Vfaba.Hedin2.R1.1g192320, Vfaba.Hedin2.R1.1g208520, Vfaba.Hedin2.R1.1g236160, Vfaba.Hedin2.R1.1g307280, Vfaba.Hedin2.R1.1g307320, Vfaba.Hedin2.R1.1g456640, Vfaba.Hedin2.R1.1g485240, Vfaba.Hedin2.R1.2g006920, Vfaba.Hedin2.R1.2g007000, Vfaba.Hedin2.R1.2g027320, Vfaba.Hedin2.R1.2g049200, Vfaba.Hedin2.R1.2g069880, Vfaba.Hedin2.R1.2g082320, Vfaba.Hedin2.R1.2g092160, Vfaba.Hedin2.R1.2g121360, Vfaba.Hedin2.R1.2g121480, Vfaba.Hedin2.R1.2g133440, Vfaba.Hedin2.R1.3g013760, Vfaba.Hedin2.R1.3g040600, Vfaba.Hedin2.R1.3g040720, Vfaba.Hedin2.R1.3g040760, Vfaba.Hedin2.R1.3g042880, Vfaba.Hedin2.R1.3g042960, Vfaba.Hedin2.R1.3g076040, Vfaba.Hedin2.R1.3g090480, Vfaba.Hedin2.R1.3g140840, Vfaba.Hedin2.R1.3g193880, Vfaba.Hedin2.R1.3g195360, Vfaba.Hedin2.R1.3g195440, Vfaba.Hedin2.R1.4g007280, Vfaba.Hedin2.R1.4g023280, Vfaba.Hedin2.R1.4g023400, Vfaba.Hedin2.R1.4g091560, Vfaba.Hedin2.R1.5g101040, Vfaba.Hedin2.R1.5g141800, Vfaba.Hedin2.R1.5g141840, Vfaba.Hedin2.R1.5g169520, Vfaba.Hedin2.R1.Ung011680, Vfaba.Hedin2.R1.Ung047320, Vfaba.Hedin2.R1.Ung069240, Vfaba.Hedin2.R1.Ung080880, Vfaba.Hedin2.R1.Ung084320